Organism: Zea mays
Source: MapMan bin assignment (MapMan store resource 537)

Genes assigned to this bin (17):
- LOC100192772 (uncharacterized LOC100192772)
- LOC100272750 (magnesium transporter4)
- LOC100274272 (magnesium transporter8)
- LOC100281483 (GMN10)
- LOC100283261 (MRS2-10)
- LOC100283487 (uncharacterized LOC100283487)
- LOC100381441 (magnesium transporter3)
- LOC103631689 (putative magnesium transporter MRS2-H)
- LOC103637512 (uncharacterized LOC103637512)
- LOC103637617 (putative magnesium transporter MRS2-G)
- LOC103641645 (putative magnesium transporter MRS2-D)
- LOC103648643 (putative magnesium transporter MRS2-D)
- LOC103650867 (magnesium transporter MRS2-F)
- Zm00001d027764
- Zm00001d032490
- Zm00001d035718
- Zm00001d044912

MapMan bin: Solute transport > channels > CorA family > metal cation transporter (MRS/MGT)
Identifier: 24.3.3.1
Parent bin: Solute transport > channels > CorA family
